GMP biosynthesis in Primorskyibacter flagellatus

Class: Purine metabolism. Proteins placed by automatic annotation (unreviewed entries).

Sub-pathway: GMP from XMP (L-Gln route)
Step 1 of 1: GMP synthase (glutamine-hydrolyzing) (EC 6.3.5.2). Genes: guaA (SAMN06295998_104244, A0A1W2BPV2)
  XMP + L-glutamine + ATP + H2O = GMP + L-glutamate + AMP + diphosphate + 2 H(+) [RHEA:11680]
